# Pentose and glucuronate interconversions - Nissabacter sp. SGAir0207
KEGG pathway nig00040
Organism: Nissabacter sp. SGAir0207 (Prokaryotes > Bacteria > Enterobacteria > Nissabacter)
The steps and any description are KEGG's general ones. This genome's genes are matched to them by orthology.
Class: Metabolism > Carbohydrate metabolism

Glucuronate degradation, glucuronate => pyruvate + glyceraldehyde-3P (module M00061, complete in this genome)
1) D-Glucuronate <=> D-Fructuronate (R01482, EC 5.3.1.12). Catalysed by glucuronate isomerase: C1N62_15130.
2) D-Fructuronate <=> D-Mannonate. D-Mannonate + NAD+ <=> D-Fructuronate + NADH + H+ (R02454, EC 1.1.1.57). Catalysed by fructuronate reductase: C1N62_05395.
3) D-Mannonate <=> 2-Dehydro-3-deoxy-D-gluconate. D-Mannonate <=> 2-Dehydro-3-deoxy-D-gluconate + H2O (R05606, EC 4.2.1.8). Catalysed by mannonate dehydratase: uxuA (C1N62_05400); mannonate dehydratase: C1N62_12340.
4) 2-Dehydro-3-deoxy-D-gluconate <=> 2-Dehydro-3-deoxy-6-phospho-D-gluconate. ATP + 2-Dehydro-3-deoxy-D-gluconate <=> ADP + 2-Dehydro-3-deoxy-6-phospho-D-gluconate (R01541, EC 2.7.1.45). Catalysed by 2-dehydro-3-deoxygluconokinase: C1N62_00080, C1N62_00505.
5) 2-Dehydro-3-deoxy-6-phospho-D-gluconate <=> Pyruvate + D-Glyceraldehyde 3-phosphate. 2-Dehydro-3-deoxy-6-phospho-D-gluconate <=> D-Glyceraldehyde 3-phosphate + Pyruvate (R05605, EC 4.1.2.14). Catalysed by 2-dehydro-3-deoxyphosphogluconate aldolase / (4S)-4-hydroxy-2-oxoglutarate aldolase: C1N62_07695.

Further reactions
  UDP-glucose <=> UDP-glucuronate. UDP-glucose + H2O + 2 NAD+ <=> UDP-glucuronate + 2 NADH + 2 H+ (R00286, EC 1.1.1.22). Catalysed by UDPglucose 6-dehydrogenase: C1N62_09070.
  Xylitol <=> D-Xylulose. Xylitol + NAD+ <=> D-Xylulose + NADH + H+ (R01896, EC 1.1.1.14). Catalysed by L-iditol 2-dehydrogenase: C1N62_18475.
  D-Xylulose <=> D-Xylulose 5-phosphate. ATP + D-Xylulose <=> ADP + D-Xylulose 5-phosphate (R01639, EC 2.7.1.17). Catalysed by xylulokinase: C1N62_00235.
  D-Glucose 1-phosphate => UDP-glucose. UTP + D-Glucose 1-phosphate <=> Diphosphate + UDP-glucose (R00289, EC 2.7.7.9). Catalysed by UTP--glucose-1-phosphate uridylyltransferase: galU (C1N62_09075), galU (C1N62_06350), galU (C1N62_06355), galU (C1N62_06385).
  D-Galacturonate <=> D-Tagaturonate (R01983, EC 5.3.1.12). Catalysed by glucuronate isomerase: C1N62_15130.
  D-Altronate => 2-Dehydro-3-deoxy-D-gluconate. D-Altronate <=> 2-Dehydro-3-deoxy-D-gluconate + H2O (R01540, EC 4.2.1.7). Catalysed by altronate hydrolase: C1N62_15125.
  L-Gulonate <=> D-Fructuronate. L-Gulonate + NAD+ <=> D-Fructuronate + NADH + H+ (R10848, EC 1.1.1.380). Catalysed by L-gulonate 5-dehydrogenase: C1N62_12335.
  3-Dehydro-L-gulonate 6-phosphate => L-Xylulose 5-phosphate. 3-Dehydro-L-gulonate 6-phosphate + H+ <=> L-Xylulose 5-phosphate + CO2 (R07125, EC 4.1.1.85). Catalysed by 3-dehydro-L-gulonate-6-phosphate decarboxylase: ulaD (C1N62_00880).
  L-Xylulose <=> L-Xylulose 1-phosphate. ATP + L-Xylulose <=> ADP + L-Xylulose 1-phosphate (R01902, EC 2.7.1.5). Catalysed by rhamnulokinase: C1N62_06230.
  2-Dehydro-3-deoxy-D-xylonate <=> Pyruvate. 2-Dehydro-3-deoxy-D-xylonate <=> Pyruvate + Glycolaldehyde (R01782, EC 4.1.2.28). Catalysed by 2-dehydro-3-deoxy-D-pentonate aldolase: C1N62_07340.
  D-Xylose <=> D-Xylulose (R01432, EC 5.3.1.5). Catalysed by xylose isomerase: xylA (C1N62_00240).
  D-Xylulose <=> D-Lyxose (R01898, EC 5.3.1.15). Catalysed by D-lyxose ketol-isomerase: C1N62_13020.
  4-(4-Deoxy-alpha-D-gluc-4-enuronosyl)-D-galacturonate => 5-Dehydro-4-deoxy-D-glucuronate. 4-(4-Deoxy-alpha-D-gluc-4-enuronosyl)-D-galacturonate <=> 2 5-Dehydro-4-deoxy-D-glucuronate (R04382, EC 4.2.2.6). Catalysed by oligogalacturonide lyase: C1N62_03530.
  5-Dehydro-4-deoxy-D-glucuronate <=> (4S)-4,6-Dihydroxy-2,5-dioxohexanoate (R04383, EC 5.3.1.17). Catalysed by 4-deoxy-L-threo-5-hexosulose-uronate ketol-isomerase: C1N62_09565.
  Digalacturonate => 4-Deoxy-L-threo-hex-4-enopyranuronate. Digalacturonate <=> 4-Deoxy-L-threo-hex-4-enopyranuronate + D-Galacturonate (R13198, EC 4.2.2.6). Catalysed by oligogalacturonide lyase: C1N62_03530.
  4-Deoxy-L-threo-hex-4-enopyranuronate <=> 5-Dehydro-4-deoxy-D-glucuronate (R13196, EC 4.2.99.25). Catalysed by unsaturated pyranuronate lyase: C1N62_09560.
  2-Dehydro-3-deoxy-D-gluconate <=> (4S)-4,6-Dihydroxy-2,5-dioxohexanoate. 2-Dehydro-3-deoxy-D-gluconate + NAD+ <=> (4S)-4,6-Dihydroxy-2,5-dioxohexanoate + NADH + H+ (R01542, EC 1.1.1.127). Catalysed by 2-dehydro-3-deoxy-D-gluconate 5-dehydrogenase: kduD (C1N62_09570), kduD (C1N62_05595).
  D-Ribulose 5-phosphate <=> D-Xylulose 5-phosphate (R01529, EC 5.1.3.1). Catalysed by ribulose-phosphate 3-epimerase: C1N62_01105.
  D-Arabinose <=> D-Ribulose (R01577, EC 5.3.1.3). Catalysed by L-fucose/D-arabinose isomerase: C1N62_04175.
  D-Ribulose <=> D-Ribulose 5-phosphate. ATP + D-Ribulose <=> ADP + D-Ribulose 5-phosphate (R01526, EC 2.7.1.16, 2.7.1.47). Catalysed by L-ribulokinase: C1N62_08635; D-ribulokinase: C1N62_04170.
  D-Ribulose 1-phosphate <=> Glycerone phosphate + Glycolaldehyde (R12696, EC 4.1.2.17). Catalysed by L-fuculose-phosphate aldolase: C1N62_11140.
  L-Arabinose <=> L-Ribulose (R01761, EC 5.3.1.4). Catalysed by L-arabinose isomerase: C1N62_08640.
  L-Ribulose <=> L-Ribulose 5-phosphate. ATP + L-Ribulose <=> ADP + L-Ribulose 5-phosphate (R02439, EC 2.7.1.16). Catalysed by L-ribulokinase: C1N62_08635.
  L-Ribulose 5-phosphate <=> L-Xylulose 5-phosphate (R03244, EC 5.1.3.22). Catalysed by L-ribulose-5-phosphate 3-epimerase: C1N62_00885.
  L-Ribulose 5-phosphate <=> D-Xylulose 5-phosphate (R05850, EC 5.1.3.4). Catalysed by L-ribulose-5-phosphate 4-epimerase: araD (C1N62_00890), araD (C1N62_08825).

Modules complete in this genome
  Glucuronate degradation, glucuronate => pyruvate + glyceraldehyde-3P (M00061)
